tetrahydrofolate salvage from 5,10-methenyltetrahydrofolate

Organism: Malus domestica
Source: MdomesticaCyc enzyme list, placed on PMN pathways by enzyme name (computationally predicted pathway/genome database)

Identifier: PWY-6613
Synonyms: folic acid salvage; folate salvage; THF salvage
Pathway class: Folate Biosynthesis
Linked pathways: 5,6,7,8-tetrahydrofolate -> folate polyglutamylation
Evidence in the reference record: experimental

Summary (from the reference record of this pathway):
General Background

Tetrahydrofolate (vitamin B9) and its derivatives, commonly termed folates, are essential cofactors that facilitate the transfer of one-carbon units from donor molecules into important biosynthetic pathways leading to methionine, purine, and pyrimidine biosynthesis. Folates also mediate the interconversion of serine and glycine, play a role in histidine catabolism [PMID 11001804], and in plants are also involved in photorespiration, amino acid metabolism and chloroplastic protein biosynthesis [PMID 11960743] [PMID 12644692].

Folates are abundant in green leaves, and folic acid was initially isolated from a large amount (four tons) of spinach leaves. The name folate is derived from the Latin folium (leaf) [PMID 3067148].

Folates are modified by the addition of glutamate moieties conjugated one to another via a series of γ-glutamyl links to form an oligo-γ-glutamyl tail. The polyglutamylated forms are usually preferred by the enzymes that use folates since the turnover rate of those compounds is markedly increased [PMID 9190084]. In addition, in eukaryotic cells the glutamylated forms of folate facilitate the retention of the vitamin within the cell and its subcellular compartments [PMID 1916088].

tetrahydropteroyl mono-L-glutamate (H4PteGlu1) is merely the parent structure of this large family of coenzymes. Members of the family differ in the oxidation state of the pteridine ring, the character of the one-carbon substituent at the N5 and N10 positions (see folate transformations I), and the number of conjugated glutamate residues (see folate polyglutamylation).

About This Pathway

While plants and many microorganisms can synthesize folate coenzymes by the de novo synthesis pathway (see superpathway of tetrahydrofolate biosynthesis), many of them are also capable of salvaging folate from different varieties, such as the 5,10-methenyl form, or the 5- or 10-formyl forms. This pathway describes the conversion of pre-existing 5,10-methylene-tetrahydrofolate and N10-formyl-tetrahydrofolate to tetrahydrofolate.

As vertebrates are not able to synthesize folate in vivo, they are absolutely dependent on nutritional sources, making folate a vitamin. Food folates exist mainly as the polyglutamylated forms N5-methyl-tetrahydrofolate and N10-formyl-tetrahydrofolate (formyl-H4PteGlun) [PMID 405403]. The polyglutamyl folates are first hydrolyzed to monoglutamate forms by γ-glutamyl hydrolase, and subsequently metabolized into N5-methyl-tetrahydropteroyl mono-L-glutamate. More about that process is found at the pathway glutamate removal from folates.

Insufficient supply of the vitamin in vertebrates leads to anemia in adults, and has been shown to cause neural tube malformation in human embryos [PMID 11744531]. In addition, folate defficiency has been linked to a number of other birth defects, several types of cancer, dementia, affective disorders, Down's syndrom, and serious conditions affecting pregnancy outcome (for a review, see [PMID 11001804]).

Steps:
1. a 5,10-methenyltetrahydrofolate + H2O <=> an N10-formyltetrahydrofolate + H+ (EC 3.5.4.9; METHENYLTHFCYCLOHYDRO-RXN)
   enzyme: methenyltetrahydrofolate cyclohydrolase, encoded by MD03G1140500, MD03G1284400, MD03G1284500, MD04G1172600, MD04G1181400, MD07G1141500, MD08G1243500, MD11G1025400, MD11G1304100, MD15G1270000, MD16G1138100
2. an N10-formyltetrahydrofolate + N1-(5-phospho-β-D-ribosyl)glycinamide => a tetrahydrofolate + N2-formyl-N1-(5-phospho-β-D-ribosyl)glycinamide + H+ (EC 2.1.2.2; GART-RXN)
   enzyme: phosphoribosylglycinamide formyltransferase, encoded by MD03G1153200, MD10G1330400

Genes (13): MD03G1140500, MD03G1284400, MD03G1284500, MD04G1172600, MD04G1181400, MD07G1141500, MD08G1243500, MD11G1025400, MD11G1304100, MD15G1270000, MD16G1138100, MD03G1153200, MD10G1330400
